Disease: autosomal recessive nonsyndromic deafness 98
Species: Mus musculus
Database: Rat Genome Database disease ontology annotations
Description: An autosomal recessive nonsyndromic deafness that has material basis in mutation in the TSPEAR gene on chromosome 21q22.
Identifier: DOID:0110540
Synonyms: autosomal recessive deafness 98; autosomal recessive nonsyndromic hearing loss 98; DFNB98
Parent terms: is a autosomal recessive nonsyndromic deafness
Evidence codes: ISO sequence orthology

Genes annotated directly (1):
- Tspear (thrombospondin type laminin G domain and EAR repeats): ISO from OMIM; ISO from ClinVar PMID:24033266
